Organism: Brassica oleracea
Source: MapMan bin assignment (PLAZA 5.0)

Genes assigned to this bin (4):
BolC2t11756H, BolC3t14552H, BolC4t27741H, BolC8t46951H

MapMan bin: Lipid metabolism > lipid degradation > fatty acid degradation > core beta-oxidation > 3-ketoacyl-CoA thiolase (KAT)
Identifier: 5.7.3.2.3
Parent bin: Lipid metabolism > lipid degradation > fatty acid degradation > core beta-oxidation
